# Quorum sensing - Pedobacter roseus
KEGG pathway proe02024
Organism: Pedobacter roseus (Prokaryotes > Bacteria > Bacteroidota > Pedobacter)
The steps and any description are KEGG's general ones. This genome's genes are matched to them by orthology.
Class: Cellular Processes > Cellular community - prokaryotes

Genes:
H9L23_23865: anthranilate synthase component I family protein [K01657; EC 4.1.3.27]
H9L23_23870: aminodeoxychorismate/anthranilate synthase component II [K01658; EC 4.1.3.27]
H9L23_18985: putative Ig domain-containing protein [K20276]
H9L23_22780: PKD domain-containing protein [K20276]
H9L23_06720: IPT/TIG domain-containing protein [K20276]
H9L23_07420: DUF11 domain-containing protein [K20276]
H9L23_13055: long-chain fatty acid--CoA ligase [K01897; EC 6.2.1.3]
H9L23_18890: long-chain fatty acid--CoA ligase [K01897; EC 6.2.1.3]
H9L23_00940: Crp/Fnr family transcriptional regulator [K10914]
ribD (H9L23_09695): bifunctional diaminohydroxyphosphoribosylaminopyrimidine deaminase/5-amino-6-(5-phosphoribosylamino)uracil reductase RibD [K11752; EC 3.5.4.26, 1.1.1.193]
H9L23_23995: efflux transporter outer membrane subunit [K18139]
H9L23_05980: TolC family protein [K18139]
H9L23_08165: TolC family protein [K18139]
H9L23_01340: thiol-activated cytolysin family protein [K11031]
H9L23_01345: thiol-activated cytolysin family protein [K11031]
H9L23_22840: peptidase domain-containing ABC transporter [K20344]
H9L23_23345: peptidase domain-containing ABC transporter [K20344]
H9L23_22835: HlyD family efflux transporter periplasmic adaptor subunit [K20345]
H9L23_23340: HlyD family efflux transporter periplasmic adaptor subunit [K20345]
H9L23_01555: ABC transporter substrate-binding protein [K02035]
H9L23_26255: ABC transporter permease [K02033]
H9L23_19270: ABC transporter permease [K02034]
H9L23_12780: ABC transporter ATP-binding protein [K02031]
yidC (H9L23_08530): membrane protein insertase YidC [K03217]
secDF (H9L23_14305): protein translocase subunit SecDF [K12257]
secE (H9L23_03790): preprotein translocase subunit SecE [K03073]
secG (H9L23_22670): preprotein translocase subunit SecG [K03075]
secY (H9L23_18165): preprotein translocase subunit SecY [K03076]
yajC (H9L23_14450): preprotein translocase subunit YajC [K03210]
H9L23_24910: preprotein translocase subunit SecA [K03070; EC 7.4.2.8]
ftsY (H9L23_17670): signal recognition particle-docking protein FtsY [K03110]
ffh (H9L23_21855): signal recognition particle protein [K03106; EC 3.6.5.4]
H9L23_22225: phospholipase C, phosphocholine-specific [K01114; EC 3.1.4.3]
H9L23_18970: lantibiotic dehydratase [K20483; EC 3.13.2.4]
H9L23_20800: lantibiotic dehydratase [K20483; EC 3.13.2.4]
H9L23_20865: lantibiotic dehydratase [K20483; EC 3.13.2.4]
H9L23_02305: lantibiotic dehydratase [K20483; EC 3.13.2.4]
H9L23_20870: hypothetical protein [K20484; EC 3.13.2.4]
